AGORA2 Mycoplasma hyopneumoniae 168: Ubiquinone and other terpenoid-quinone biosynthesis
Organism: Mycoplasma hyopneumoniae 168
12 reactions.
Reactions are grouped by the subsystem they have in other AGORA2 strains.

1. 2 succinyl 6 hydroxy 2 4 cyclohexadiene 1 carboxylate synthase (2S6HCC), EC 4.2.99.20, 2.2.1.9
   2-Oxoglutarate + H+ + Isochorismate <-> 2-Succinyl-6-hydroxy-2,4-cyclohexadiene-1-carboxylate + CO2 + Pyruvate  (cytoplasm)
   MetaNetX MNXR27537

2. 2-octaprenyl-6-methoxyphenol hydroxylase (anaerobic) (OMPHHX3), EC 1.14.13.-
   2-Octaprenyl-6-methoxyphenol + 2 ATP + 3 H2O + NAD+ -> 2-Octaprenyl-6-methoxy-1,4-benzoquinol + 2 ADP + 3 H+ + NADH + 2 phosphate  (cytoplasm)

3. 2-Octaprenyl-6-methoxy-benzoquinol methylase (OMBZLM), EC 2.1.1.201
   2-Octaprenyl-6-methoxy-1,4-benzoquinol + S-Adenosyl-L-methionine -> 2-Octaprenyl-3-methyl-6-methoxy- 1,4-benzoquinol + S-Adenosyl-L-homocysteine + H+  (cytoplasm)
   MetaNetX MNXR69584

4. 2-Octaprenyl-3-methyl-6-methoxy-1,4-benzoquinol hydroxylase (anaerobic) (OMMBLHX3), EC 1.14.13.-
   2-Octaprenyl-3-methyl-6-methoxy- 1,4-benzoquinol + 2 ATP + 3 H2O + NAD+ -> 2-Octaprenyl-3-methyl-5-hydroxy-6-methoxy-1,4-benzoquinol + 2 ADP + 3 H+ + NADH + 2 phosphate  (cytoplasm)
   MetaNetX MNXR69587

5. 3-Dimethylubiquinonol 3-methyltransferase (DMQMT), EC 2.1.1.64
   2-Octaprenyl-3-methyl-5-hydroxy-6-methoxy-1,4-benzoquinol + S-Adenosyl-L-methionine -> S-Adenosyl-L-homocysteine + H+ + Ubiquinol-8  (cytoplasm)
   MetaNetX MNXR1632

6. S-adenosylmethione:2-demthylmenaquinone methyltransferase (menaquinone 7), reversed (AMMQT7rev), EC 2.1.1.163
   S-Adenosyl-L-homocysteine + H+ + Menaquinone 7 -> 2-Demethylmenaquinone 7 + S-Adenosyl-L-methionine  (cytoplasm)
   MetaNetX MNXR81103

7. 1,4-dihydroxy-2-naphthoate polyprenyltransferase (DHNAOT7), EC 2.5.1.74
   2-Demethylmenaquinone 7 + CO2 + NADH + Diphosphate -> 1,4-Dihydroxy-2-naphthoate + all-trans-Heptaprenyl diphosphate + NAD+  (cytoplasm)
   MetaNetX MNXR79883

8. 1,4-dihydroxy-2-naphthoate octaprenyltransferase (DHNAOT4), EC 2.5.1.74
   1,4-Dihydroxy-2-naphthoate + H+ + all-trans-Octaprenyl diphosphate -> 2-Demethylmenaquinol 8 + CO2 + Diphosphate  (cytoplasm)
   MetaNetX MNXR55224

9. S-adenosylmethione:2-demthylmenaquinone methyltransferase (menaquinone 8) (AMMQT8)
   2-Demethylmenaquinone 8 + S-Adenosyl-L-methionine -> S-Adenosyl-L-homocysteine + H+ + Menaquinone 8  (cytoplasm)

10. S-adenosylmethione:2-demthylmenaquinone methyltransferase (menaquinone 8) (AMMQT8r)
   2-Demethylmenaquinone 8 + S-Adenosyl-L-methionine <-> S-Adenosyl-L-homocysteine + H+ + Menaquinone 8  (cytoplasm)
   MetaNetX MNXR68360

11. 2-Octaprenylphenol hydroxylase (OPHHX)
   2-Octaprenylphenol + 0.5 O2 -> 2-Octaprenyl-6-hydroxyphenol  (cytoplasm)
   MetaNetX MNXR3980

12. 2-Octaprenylphenol hydroxylase (anaerobic) (OPHHX3)
   2-Octaprenylphenol + 2 ATP + 3 H2O + NAD+ -> 2-Octaprenyl-6-hydroxyphenol + 2 ADP + 3 H+ + NADH + 2 phosphate  (cytoplasm)
   MetaNetX MNXR3981